Protein export - Limosilactobacillus allomucosae
KEGG pathway lalo03060
Organism: Limosilactobacillus allomucosae (Prokaryotes > Bacteria > Bacilli > Limosilactobacillus)
Genes are placed on KEGG's reference pathway by orthology. The organism may not use every step.
Only part of this genome's gene assignments is listed here.
Class: Genetic Information Processing > Folding, sorting and degradation

The protein export is the active transport of proteins from the cytoplasm to the exterior of the cell, or to the periplasmic compartment in Gram-negative bacteria. The sec dependent pathway is the general protein export system that transports newly synthesized proteins into or across the cell membrane. The translocation channel is formed from a conserved trimeric membrane protein complex, called the Sec61/SecY complex. The twin-arginine translocation (Tat) pathway is another protein transport system that transports folded proteins in bacteria, archaea, and chloroplasts. Many Tat systems comprise three functionally different membrane proteins, TatA, TatB, and TatC, but TatA and TatE seem to have overlapping functions, with TatA having by far the more important role.

## Genes
- secA (ABC765_01625): preprotein translocase subunit SecA [K03070; EC 7.4.2.8]
- secA2 (ABC765_06460): preprotein translocase subunit SecA [K03070; EC 7.4.2.8]
- secA2 (ABC765_07070): preprotein translocase subunit SecA [K03070; EC 7.4.2.8]
- secE (ABC765_01305): preprotein translocase subunit SecE [K03073]
- secG (ABC765_01845): preprotein translocase subunit SecG [K03075]
- secY (ABC765_09530): preprotein translocase subunit SecY [K03076]
- lepB (ABC765_10955): signal peptidase I [K03100; EC 3.4.21.89]
- lspA (ABC765_04515): signal peptidase II [K03101; EC 3.4.23.36]
- ffh (ABC765_07470): signal recognition particle subunit SRP54 [K03106; EC 3.6.5.4]
- ftsY (ABC765_07480): fused signal recognition particle receptor [K03110]
- yajC (ABC765_02665): preprotein translocase subunit YajC [K03210]
